pontocerebellar hypoplasia type 1D
Mus musculus, Rat Genome Database disease ontology annotations

A pontocerebellar hypoplasia type 1 characterized by severe hypotonia and motor neuronopathy detectable at birth or in infancy that has material basis in homozygous or compound heterozygous mutation in the EXOSC9 gene on chromosome 4q27.

Identifier: DOID:0112323
Synonyms: EXOSC9-RELATED CONDITION; PCH1D
Parent terms: is a autosomal recessive disease; is a pontocerebellar hypoplasia type 1
Evidence codes: ISO sequence orthology

Genes annotated directly (1):
- Exosc9 (exosome component 9): ISO from OMIM; ISO from ClinVar PMID:25741868
